Streptomycin biosynthesis - Cyanobacterium stanieri
KEGG pathway csn00521
Organism: Cyanobacterium stanieri (Prokaryotes > Bacteria > Cyanobacteriota > Cyanobacterium)
Genes are placed on KEGG's reference pathway by orthology. The organism may not use every step.
Class: Metabolism > Biosynthesis of other secondary metabolites

dTDP-L-Rha biosynthesis, Glc-1P => dTDP-L-Rha (module M00793, complete in this genome)
1) D-Glucose 1-phosphate => dTDP-glucose. dTTP + D-Glucose 1-phosphate <=> Diphosphate + dTDP-glucose (R02328, EC 2.7.7.24). Catalysed by glucose-1-phosphate thymidylyltransferase: Cyast_2077.
2) dTDP-glucose => dTDP-4-oxo-6-deoxy-D-glucose. dTDP-glucose <=> dTDP-4-oxo-6-deoxy-D-glucose + H2O (R06513, EC 4.2.1.46). Catalysed by dTDP-glucose 4,6-dehydratase: Cyast_2075.
3) dTDP-4-oxo-6-deoxy-D-glucose <=> dTDP-4-dehydro-beta-L-rhamnose (R06514, EC 5.1.3.13). Catalysed by dTDP-4-dehydrorhamnose 3,5-epimerase/reductase: Cyast_2076.
4) dTDP-4-dehydro-beta-L-rhamnose => dTDP-L-rhamnose. dTDP-L-rhamnose + NADP+ <=> dTDP-4-dehydro-beta-L-rhamnose + NADPH + H+ (R02777, EC 1.1.1.133). Catalysed by dTDP-4-dehydrorhamnose 3,5-epimerase/reductase: Cyast_2076.

Further reactions
  D-Glucose 1-phosphate <=> D-Glucose 6-phosphate (R08639, EC 5.4.2.2). Catalysed by phosphoglucomutase: Cyast_2445.
  1D-myo-Inositol 3-phosphate => myo-Inositol. 1D-myo-Inositol 3-phosphate + H2O <=> myo-Inositol + Orthophosphate (R01187, EC 3.1.3.25). Catalysed by myo-inositol-1(or 4)-monophosphatase: Cyast_1308, Cyast_0571.
  D-Glucose => D-Glucose 6-phosphate. ATP + D-Glucose <=> ADP + D-Glucose 6-phosphate (R00299, EC 2.7.1.2). Catalysed by glucokinase: Cyast_1558.

Modules complete in this genome
  dTDP-L-Rha biosynthesis, Glc-1P => dTDP-L-Rha (M00793)
